# O-Antigen nucleotide sugar biosynthesis - Neoundibacterium parvum
KEGG pathway upv00541
Organism: Neoundibacterium parvum (Prokaryotes > Bacteria > Betaproteobacteria > Neoundibacterium)
Projected from a reference pathway through KEGG orthologs, so not all of it need apply to this organism.
Class: Metabolism > Glycan biosynthesis and metabolism

## CMP-KDO biosynthesis, ribulose-5P => CMP-KDO (module M00063, complete in this genome)
1. D-Ribulose 5-phosphate <=> D-Arabinose 5-phosphate. D-Arabinose 5-phosphate <=> D-Ribulose 5-phosphate (R01530, EC 5.3.1.13). Catalysed by arabinose-5-phosphate isomerase: EJN92_05115.
2. D-Arabinose 5-phosphate => 3-Deoxy-D-manno-octulosonate 8-phosphate. 3-Deoxy-D-manno-octulosonate 8-phosphate + Orthophosphate <=> Phosphoenolpyruvate + D-Arabinose 5-phosphate + H2O (R03254, EC 2.5.1.55). Catalysed by 2-dehydro-3-deoxyphosphooctonate aldolase (KDO 8-P synthase): EJN92_19595.
3. 3-Deoxy-D-manno-octulosonate 8-phosphate => 3-Deoxy-D-manno-octulosonate. 3-Deoxy-D-manno-octulosonate 8-phosphate + H2O <=> 3-Deoxy-D-manno-octulosonate + Orthophosphate (R03350, EC 3.1.3.45). Catalysed by 3-deoxy-D-manno-octulosonate 8-phosphate phosphatase (KDO 8-P phosphatase): EJN92_05120.
4. 3-Deoxy-D-manno-octulosonate => CMP-3-deoxy-D-manno-octulosonate. CTP + 3-Deoxy-D-manno-octulosonate <=> Diphosphate + CMP-3-deoxy-D-manno-octulosonate (R03351, EC 2.7.7.38). Catalysed by 3-deoxy-manno-octulosonate cytidylyltransferase (CMP-KDO synthetase): EJN92_16500.

## dTDP-L-Rha biosynthesis, Glc-1P => dTDP-L-Rha (module M00793, complete in this genome)
1. D-Glucose 1-phosphate => dTDP-glucose. dTTP + D-Glucose 1-phosphate <=> Diphosphate + dTDP-glucose (R02328, EC 2.7.7.24). Catalysed by glucose-1-phosphate thymidylyltransferase: rfbA (EJN92_06760).
2. dTDP-glucose => dTDP-4-oxo-6-deoxy-D-glucose. dTDP-glucose <=> dTDP-4-oxo-6-deoxy-D-glucose + H2O (R06513, EC 4.2.1.46). Catalysed by dTDP-glucose 4,6-dehydratase: rfbB (EJN92_06750).
3. dTDP-4-oxo-6-deoxy-D-glucose <=> dTDP-4-dehydro-beta-L-rhamnose (R06514, EC 5.1.3.13). Catalysed by dTDP-4-dehydrorhamnose 3,5-epimerase: rfbC (EJN92_06765).
4. dTDP-4-dehydro-beta-L-rhamnose => dTDP-L-rhamnose. dTDP-L-rhamnose + NADP+ <=> dTDP-4-dehydro-beta-L-rhamnose + NADPH + H+ (R02777, EC 1.1.1.133). Catalysed by dTDP-4-dehydrorhamnose reductase: EJN92_06755.

## UDP-GalNAcA biosynthesis, UDP-GlcNAc => UDP-GalNAcA (module M01036, complete in this genome)
1. UDP-N-acetyl-alpha-D-glucosamine => UDP-N-acetyl-2-amino-2-deoxy-D-glucuronate. UDP-N-acetyl-alpha-D-glucosamine + 2 NAD+ + H2O <=> UDP-N-acetyl-2-amino-2-deoxy-D-glucuronate + 2 NADH + 2 H+ (R00421, EC 1.1.1.136). Catalysed by UDP-N-acetyl-D-glucosamine/UDP-N-acetyl-D-galactosamine dehydrogenase: EJN92_02240, EJN92_10540.
2. UDP-N-acetyl-2-amino-2-deoxy-D-glucuronate <=> UDP-N-acetyl-D-galactosaminuronic acid (R08706, EC 5.1.3.45). Catalysed by UDP-N-acetylglucosamine/UDP-N-acetyl-alpha-D-glucosaminouronate 4-epimerase: EJN92_10545.
3. From the substrate of step 1: UDP-N-acetyl-alpha-D-glucosamine <=> UDP-N-acetyl-D-galactosamine (R00418, EC 5.1.3.7). Catalysed by UDP-N-acetylglucosamine/UDP-N-acetyl-alpha-D-glucosaminouronate 4-epimerase: EJN92_10545.
4. UDP-N-acetyl-D-galactosamine => UDP-N-acetyl-D-galactosaminuronic acid. UDP-N-acetyl-D-galactosamine + 2 NAD+ + H2O <=> UDP-N-acetyl-D-galactosaminuronic acid + 2 NADH + 2 H+ (R06894, EC 1.1.1.-). Catalysed by UDP-N-acetyl-D-glucosamine/UDP-N-acetyl-D-galactosamine dehydrogenase: EJN92_02240, EJN92_10540.

## UDP-QuiNAc biosynthesis, UDP-GlcNAc => UDP-QuiNAc (module M01009, complete in this genome)
1. UDP-N-acetyl-alpha-D-glucosamine => UDP-2-acetamido-4-dehydro-2,6-dideoxyglucose. UDP-N-acetyl-alpha-D-glucosamine <=> UDP-2-acetamido-4-dehydro-2,6-dideoxyglucose + H2O (R10266, EC 4.2.1.135). Catalysed by UDP-N-acetylglucosamine 4,6-dehydratase: EJN92_14295.
2. UDP-2-acetamido-4-dehydro-2,6-dideoxyglucose => UDP-2-acetamido-2,6-dideoxy-alpha-D-glucose. UDP-2-acetamido-4-dehydro-2,6-dideoxyglucose + NADPH + H+ <=> UDP-2-acetamido-2,6-dideoxy-alpha-D-glucose + NADP+ (R12556, EC 1.1.1.426). Catalysed by UDP-N-acetyl-alpha-D-quinovosamine dehydrogenase: EJN92_14305. Alternatively: UDP-2-acetamido-4-dehydro-2,6-dideoxyglucose + NADH + H+ <=> UDP-2-acetamido-2,6-dideoxy-alpha-D-glucose + NAD+ (R12760, EC 1.1.1.426). Catalysed by UDP-N-acetyl-alpha-D-quinovosamine dehydrogenase: EJN92_14305.

## GDP-6-deoxy-Tal biosynthesis, GDP-Man => GDP-6-deoxy-Tal (module M01019, complete in this genome)
1. GDP-mannose => GDP-4-dehydro-6-deoxy-D-mannose. GDP-mannose <=> GDP-4-dehydro-6-deoxy-D-mannose + H2O (R00888, EC 4.2.1.47). Catalysed by GDPmannose 4,6-dehydratase: gmd (EJN92_06820).
2. GDP-4-dehydro-6-deoxy-D-mannose => GDP-6-deoxy-D-talose. GDP-6-deoxy-D-talose + NAD+ <=> GDP-4-dehydro-6-deoxy-D-mannose + NADH + H+ (R03396, EC 1.1.1.135). Catalysed by GDP-6-deoxy-D-talose 4-dehydrogenase: EJN92_06825. Alternatively: GDP-6-deoxy-D-talose + NADP+ <=> GDP-4-dehydro-6-deoxy-D-mannose + NADPH + H+ (R03398, EC 1.1.1.135). Catalysed by GDP-6-deoxy-D-talose 4-dehydrogenase: EJN92_06825.

## ADP-LDmanHep biosynthesis, sedoheptulose-7P => ADP-LDmanHep (module M00064, partly present)
1. Sedoheptulose 7-phosphate <=> D-glycero-beta-D-manno-Heptose 7-phosphate (R05645, EC 5.3.1.28). Catalysed by D-sedoheptulose 7-phosphate isomerase: EJN92_06625.
2. D-glycero-beta-D-manno-Heptose 7-phosphate => D-glycero-beta-D-manno-Heptose 1,7-bisphosphate. ATP + D-glycero-beta-D-manno-Heptose 7-phosphate <=> ADP + D-glycero-beta-D-manno-Heptose 1,7-bisphosphate (R05646, EC 2.7.1.167). Catalysed by D-glycero-beta-D-manno-heptose-7-phosphate kinase: rfaE1 (EJN92_14000).
3. D-glycero-beta-D-manno-Heptose 1,7-bisphosphate => D-glycero-beta-D-manno-Heptose 1-phosphate. D-glycero-beta-D-manno-Heptose 1,7-bisphosphate + H2O <=> D-glycero-beta-D-manno-Heptose 1-phosphate + Orthophosphate (R05647, EC 3.1.3.82). Catalysed by D-glycero-D-manno-heptose 1,7-bisphosphate phosphatase: EJN92_04385.
4. D-glycero-beta-D-manno-Heptose 1-phosphate => ADP-D-glycero-beta-D-manno-heptose. ATP + D-glycero-beta-D-manno-Heptose 1-phosphate <=> Diphosphate + ADP-D-glycero-beta-D-manno-heptose (R05644, EC 2.7.7.70). Catalysed by D-glycero-beta-D-manno-heptose 1-phosphate adenylyltransferase: rfaE2 (EJN92_11845).
5. ADP-D-glycero-beta-D-manno-heptose => ADP-L-glycero-beta-D-manno-heptose. Reaction R05176. No gene is listed for this step.

## Und-P-alpha-L-Ara4N biosynthesis, UDP-Glc => UDP-L-Ara4FN => Und-P-alpha-L-Ara4N (module M00761, partly present)
1. UDP-glucose => UDP-glucuronate. UDP-glucose + H2O + 2 NAD+ <=> UDP-glucuronate + 2 NADH + 2 H+ (R00286, EC 1.1.1.22). Catalysed by UDPglucose 6-dehydrogenase: EJN92_06785, EJN92_13995.
2. UDP-glucuronate => UDP-L-Ara4O. Reaction R07658. No gene is listed for this step.
3. UDP-L-Ara4O => UDP-L-Ara4N. Reaction R07659. No gene is listed for this step.
4. UDP-L-Ara4N => UDP-L-Ara4FN. Reaction R07660. No gene is listed for this step.
5. UDP-L-Ara4FN => Undecaprenyl phosphate alpha-L-Ara4FN. UDP-L-Ara4FN + di-trans,poly-cis-Undecaprenyl phosphate <=> Undecaprenyl phosphate alpha-L-Ara4FN + UDP (R07661, EC 2.4.2.53). Catalysed by undecaprenyl-phosphate 4-deoxy-4-formamido-L-arabinose transferase: EJN92_17365.
6. Undecaprenyl phosphate alpha-L-Ara4FN => Undecaprenyl phosphate alpha-L-Ara4N. Undecaprenyl phosphate alpha-L-Ara4FN + H2O <=> Undecaprenyl phosphate alpha-L-Ara4N + Formate (R07662, EC 3.5.1.-). Catalysed by undecaprenyl phosphate-alpha-L-ara4FN deformylase: EJN92_17350.

## GDP-DDmanHep biosynthesis, sedoheptulose-7P => GDP-DDmanHep (module M01028, partly present)
1. Sedoheptulose 7-phosphate <=> D-glycero-alpha-D-manno-Heptose 7-phosphate (R09769, EC 5.3.1.28). Catalysed by D-sedoheptulose 7-phosphate isomerase: EJN92_06625.
2. D-glycero-alpha-D-manno-Heptose 7-phosphate => D-glycero-alpha-D-manno-Heptose 1,7-bisphosphate. Reaction R09770. No gene is listed for this step.
3. D-glycero-alpha-D-manno-Heptose 1,7-bisphosphate => D-glycero-alpha-D-manno-Heptose 1-phosphate. D-glycero-alpha-D-manno-Heptose 1,7-bisphosphate + H2O <=> D-glycero-alpha-D-manno-Heptose 1-phosphate + Orthophosphate (R09771, EC 3.1.3.83). Catalysed by D-glycero-D-manno-heptose 1,7-bisphosphate phosphatase: EJN92_04385.
4. D-glycero-alpha-D-manno-Heptose 1-phosphate => GDP-D-glycero-alpha-D-manno-heptose. Reaction R09772. No gene is listed for this step.

## Further reactions
  N-Acetyl-D-mannosamine => N-Acetyl-D-mannosamine 6-phosphate. ATP + N-Acetyl-D-mannosamine <=> ADP + N-Acetyl-D-mannosamine 6-phosphate (R02705, EC 2.7.1.60). Catalysed by N-acylmannosamine kinase: EJN92_11050.
  CDP-4-dehydro-6-deoxy-D-glucose => CDP-4-dehydro-3,6-dideoxy-D-glucose. CDP-4-dehydro-3,6-dideoxy-D-glucose + NAD+ + H2O <=> CDP-4-dehydro-6-deoxy-D-glucose + NADH + H+ (R03391, EC 1.17.1.1). Catalysed by CDP-4-dehydro-6-deoxyglucose reductase, E3: EJN92_16680.
  CDP-4-dehydro-6-deoxy-D-glucose => CDP-4-dehydro-3,6-dideoxy-D-glucose. CDP-4-dehydro-3,6-dideoxy-D-glucose + NADP+ + H2O <=> CDP-4-dehydro-6-deoxy-D-glucose + NADPH + H+ (R03392, EC 1.17.1.1). Catalysed by CDP-4-dehydro-6-deoxyglucose reductase, E3: EJN92_16680.
  UDP-N-acetyl-alpha-D-glucosamine <=> UDP-N-acetyl-D-mannosamine (R00420, EC 5.1.3.14). Catalysed by UDP-N-acetylglucosamine 2-epimerase (non-hydrolysing): EJN92_02250, EJN92_09635, EJN92_18710.
  D-Mannose 1-phosphate <=> GDP-mannose. GTP + D-Mannose 1-phosphate <=> Diphosphate + GDP-mannose (R00885, EC 2.7.7.13). Catalysed by mannose-1-phosphate guanylyltransferase / mannose-6-phosphate isomerase: EJN92_02220, EJN92_06770.
  D-Glucose 1-phosphate <=> UDP-glucose. UTP + D-Glucose 1-phosphate <=> Diphosphate + UDP-glucose (R00289, EC 2.7.7.9). Catalysed by UTP---glucose-1-phosphate uridylyltransferase: EJN92_02225.
  N-Acetyl-alpha-D-glucosamine 1-phosphate => UDP-N-acetyl-alpha-D-glucosamine. UTP + N-Acetyl-alpha-D-glucosamine 1-phosphate <=> Diphosphate + UDP-N-acetyl-alpha-D-glucosamine (R00416, EC 2.7.7.23). Catalysed by bifunctional UDP-N-acetylglucosamine pyrophosphorylase / glucosamine-1-phosphate N-acetyltransferase: glmU (EJN92_07370).

## Modules complete in this genome
  CMP-KDO biosynthesis, ribulose-5P => CMP-KDO (M00063)
  dTDP-L-Rha biosynthesis, Glc-1P => dTDP-L-Rha (M00793)
  UDP-GalNAcA biosynthesis, UDP-GlcNAc => UDP-GalNAcA (M01036)
  UDP-QuiNAc biosynthesis, UDP-GlcNAc => UDP-QuiNAc (M01009)
  GDP-6-deoxy-Tal biosynthesis, GDP-Man => GDP-6-deoxy-Tal (M01019)
